Organism: Planktothrix paucivesiculata PCC 9631. Proteins placed by automatic annotation (unreviewed entries).

Sub-pathway: (S)-allantoin from urate
Step 3 of 3: 2-oxo-4-hydroxy-4-carboxy-5-ureidoimidazoline decarboxylase (EC 4.1.1.97). Genes: PL9631_740007 (A0A7Z9BVT5)
  5-hydroxy-2-oxo-4-ureido-2,5-dihydro-1H-imidazole-5-carboxylate + H(+) = (S)-allantoin + CO2 [RHEA:26301]

Pathway: urate degradation (purine metabolism) in Planktothrix paucivesiculata PCC 9631.
